Fatty Acid Degradation in Legionella pneumophila subsp pneumophila str Philadelphia 1
Subsystem of EMBL GEMs Legionella pneumophila subsp pneumophila str Philadelphia 1, a genome-scale metabolic model of Legionella pneumophila subsp pneumophila str Philadelphia 1. It holds 3 reactions and 5 genes.
The model file names no subsystems; reactions are grouped by the subsystem or pathway that their identifiers have in BiGG, VMH, KEGG or MetaCyc, so a group may be only a fragment of its pathway.

- Crotonoyl-CoA + H+ + NADH → Butanoyl-CoA + NAD+ in the cytosol. Acyl-CoA dehydrogenase (butanoyl-CoA) (EC 1.3.99.2), encoded by YP_094903.1 or YP_095957.1.
- H+ + Trans-Hex-2-enoyl-CoA + NADH → Hexanoyl-CoA (n-C6:0CoA) + NAD+ in the cytosol. Acyl-CoA dehydrogenase (hexanoyl-CoA) (EC 1.3.1.44), encoded by YP_094903.1 or YP_095752.1.
- ATP + CoA + Tetradecanoate (n-C14:0) → AMP + Diphosphate + Tetradecanoyl-CoA (n-C14:0CoA) in the cytosol. Fatty acid  CoA ligase  tetradecanoate, encoded by YP_095160.1 or YP_096241.1.

Genes: YP_094903.1, YP_095957.1, YP_095752.1, YP_095160.1, YP_096241.1